Pyridoxal 5'-phosphate salvage in Steatornis caripensis

Class: Cofactor metabolism. Proteins placed by automatic annotation (unreviewed entries).

Sub-pathway: pyridoxal 5'-phosphate from pyridoxal
Step 1 of 1: pyridoxal kinase (EC 2.7.1.35). Genes: Pdxk (STECAR_R10113, A0A7K6VX09)
  pyridoxal + ATP = pyridoxal 5'-phosphate + ADP + H(+) [RHEA:10224]
  pyridoxamine + ATP = pyridoxamine 5'-phosphate + ADP + H(+) [RHEA:25104]
  pyridoxine + ATP = pyridoxine 5'-phosphate + ADP + H(+) [RHEA:25108]

Not placed at a step:
Other members. Genes: Pnpo (STECAR_R11831, A0A7K6WBD2)
